Protein biosynthesis > translation elongation > eEF1 aminoacyl-tRNA binding factor activity > eEF1B eEF1A-GDP-recycling complex > component eEF1B-gamma
Brassica oleracea, MapMan bin assignment (PLAZA 5.0)

Identifier: 17.5.1.2.2
Parent bin: Protein biosynthesis > translation elongation > eEF1 aminoacyl-tRNA binding factor activity > eEF1B eEF1A-GDP-recycling complex

Genes assigned to this bin (3):
- BolC8t48938H
- BolC5t29520H
- BolC8t52472H
